# NDST2
Organism: Homo sapiens
Evidence: text mining, prediction, high-throughput screens or automatic expansion of pathway diagrams; not curated as such by hand
Identifier: P52849
Protein name: Bifunctional heparan sulfate N-deacetylase/N-sulfotransferase 2

Text-mined or predicted regulation:
- MITF (Microphthalmia-associated transcription factor) represses transcription of NDST2 [GEREDB; PMID 11342428]
- Transcription factors without a cited paper, each regulates transcription of NDST2: E2F4, EGR1, ETS1 [PAZAR, DoRothEA confidence D]; EP300 [ENCODE-proximal]; STAT1 [JASPAR, PAZAR, DoRothEA confidence C]

Intercellular roles and location: intracellular, transmembrane, transmembrane predicted